Gut microbiome atlas model msp_0675: Phenylalanine metabolism
Organism: Sutterella sp. CAG:521 (metagenomic species pangenome msp_0675)
5 reactions.
The model file names no subsystems; reactions are grouped by the subsystem or pathway that their identifiers have in BiGG, VMH, KEGG or MetaCyc, so a group may be only a fragment of its pathway.

1. L-Phenylalanine:2-oxoglutarate aminotransferase (rxn00493), EC 2.6.1.1, 2.6.1.1, 2.6.1.9, 2.6.1.5, 2.6.1.57, 2.6.1.58, 2.6.1.9
   2-Oxoglutarate + L-Phenylalanine <=> L-Glutamate + Phenylpyruvate  (cytosol)

2. N-Benzoylglycine amidohydrolase (rxn01037), EC 3.5.1.32
   H2O + Hippurate <=> Glycine + Benzoate  (cytosol)

3. Phenylpropanoate:NAD+ delta2-oxidoreductase (rxn01610), EC 1.3.1.31
   NADH + H+ + (E)-Cinnamate => NAD + Phenylpropanoate  (cytosol)

4. 2-phenylacetamide amidohydrolase (rxn01843), EC 3.5.1.4
   H2O + H+ + 2-Phenylacetamide <=> NH3 + PACT  (cytosol)

5. (3S)-3-hydroxyacyl-CoA hydro-lyase (rxn04751), EC 4.2.1.17
   H2O + 5-Carboxy-2-pentenoyl-CoA => (3S)-3-Hydroxyadipyl-CoA  (cytosol)